Polypeptide chain elongation in Diceros bicornis minor

Class: Protein biosynthesis. Proteins placed by automatic annotation (unreviewed entries).

Member: protein-synthesizing GTPase (EC 3.6.5.3). Genes: GFM1 (HPG69_013355, A0A7J7E413)
  GTP + H2O = GDP + phosphate + H(+) [RHEA:19669]
